# RNA biosynthesis > RNA polymerase II-dependent transcription > transcription elongation > PAF1C transcription initiation and elongation complex > component CDC73/PHP

Organism: Cenchrus purpureus
Source: MapMan bin assignment (PLAZA 5.0)

Genes assigned to this bin (3):
- GWHGAORA019087
- GWHGAORA019098
- GWHGAORA051512

Identifier: 15.3.5.1.5
Parent bin: RNA biosynthesis > RNA polymerase II-dependent transcription > transcription elongation > PAF1C transcription initiation and elongation complex
